Lipid IV(A) biosynthesis in Pantoea wallisii

Class: Glycolipid biosynthesis. Proteins placed by automatic annotation (unreviewed entries).

Sub-pathway: lipid IV(A) from (3R)-3-hydroxytetradecanoyl-[acyl-carrier-protein] and UDP-N-acetyl-alpha-D-glucosamine
Step 1 of 6: acyl-[acyl-carrier-protein]--UDP-N-acetylglucosamine O-acyltransferase (EC 2.3.1.129). Genes: lpxA (HA48_11215, A0A1X1D9D9)
  a (3R)-hydroxyacyl-[ACP] + UDP-N-acetyl-alpha-D-glucosamine = a UDP-3-O-[(3R)-3-hydroxyacyl]-N-acetyl-alpha-D-glucosamine + holo-[ACP] [RHEA:67812]
Step 3 of 6: UDP-3-O-(3-hydroxymyristoyl)glucosamine N-acyltransferase (EC 2.3.1.191). Genes: lpxD (HA48_11205, A0A1X1D9B3)
  a UDP-3-O-[(3R)-3-hydroxyacyl]-alpha-D-glucosamine + a (3R)-hydroxyacyl-[ACP] = a UDP-2-N,3-O-bis[(3R)-3-hydroxyacyl]-alpha-D-glucosamine + holo-[ACP] + H(+) [RHEA:53836]
  UDP-3-O-[(3R)-3-hydroxytetradecanoyl]-alpha-D-glucosamine + (3R)-hydroxytetradecanoyl-[ACP] = UDP-2-N,3-O-bis[(3R)-3-hydroxytetradecanoyl]-alpha-D-glucosamine + holo-[ACP] + H(+) [RHEA:17817]
Step 4 of 6: UDP-2,3-diacylglucosamine diphosphatase (EC 3.6.1.54). Genes: lpxH (HA48_09895, A0A1X1D9V7)
  UDP-2-N,3-O-bis[(3R)-3-hydroxytetradecanoyl]-alpha-D-glucosamine + H2O = 2-N,3-O-bis[(3R)-3-hydroxytetradecanoyl]-alpha-D-glucosaminyl 1-phosphate + UMP + 2 H(+) [RHEA:25213]
Step 6 of 6: tetraacyldisaccharide 4'-kinase (EC 2.7.1.130). Genes: lpxK (HA48_01975, A0A1X1DEQ6)
  a lipid A disaccharide + ATP = a lipid IVA + ADP + H(+) [RHEA:67840]
